L-arginine biosynthesis in Ascochyta rabiei

Class: Amino-acid biosynthesis. Proteins placed by automatic annotation (unreviewed entries).

Sub-pathway: L-arginine from L-ornithine and carbamoyl phosphate
Step 3 of 3: argininosuccinate lyase (EC 4.3.2.1). Genes: ST47_g9926 (A0A162WAH5)
  2-(N(omega)-L-arginino)succinate = fumarate + L-arginine [RHEA:24020]

Sub-pathway: N(2)-acetyl-L-ornithine from L-glutamate
Step 1 of 4: amino-acid N-acetyltransferase (EC 2.3.1.1). Genes: arg2 (ST47_g8297, A0A162ZDE1)
  L-glutamate + acetyl-CoA = N-acetyl-L-glutamate + CoA + H(+) [RHEA:24292]
Step 1 of 4: amino-acid N-acetyltransferase (EC 2.3.1.1); glutamate N-acetyltransferase (EC 2.3.1.35). Genes: ST47_g9526 (A0A162X1I6)
  L-glutamate + acetyl-CoA = N-acetyl-L-glutamate + CoA + H(+) [RHEA:24292]
  N(2)-acetyl-L-ornithine + L-glutamate = N-acetyl-L-glutamate + L-ornithine [RHEA:15349]
Step 2 of 4: acetylglutamate kinase (EC 2.7.2.8). Genes: ST47_g10085 (A0A162W5D8)
  N-acetyl-L-glutamate + ATP = N-acetyl-L-glutamyl 5-phosphate + ADP [RHEA:14629]

Not placed at a step:
Other members. Genes: ST47_g10101 (A0A162W724), ST47_g4702 (A0A163F5G8)
